A KEGG organism pathway
Organism: Corynebacterium kefirresidentii (Prokaryotes > Bacteria > Actinomycetota > Corynebacterium)
The steps and any description are KEGG's general ones. This genome's genes are matched to them by orthology.

Reaction sequence 1
Step 1: 5-Phospho-alpha-D-ribose 1-diphosphate + L-Glutamine => 5-Phosphoribosylamine. 5-Phosphoribosylamine + Diphosphate + L-Glutamate <=> L-Glutamine + 5-Phospho-alpha-D-ribose 1-diphosphate + H2O (R01072, EC 2.4.2.14). Catalysed by amidophosphoribosyltransferase: I6I12_02840.
Step 2: 5-Phosphoribosylamine => 5'-Phosphoribosylglycinamide. ATP + 5-Phosphoribosylamine + Glycine <=> ADP + Orthophosphate + 5'-Phosphoribosylglycinamide (R04144, EC 6.3.4.13). Catalysed by phosphoribosylamine---glycine ligase: purD (I6I12_02750).
Step 3: 5'-Phosphoribosylglycinamide => 5'-Phosphoribosyl-N-formylglycinamide. 10-Formyltetrahydrofolate + 5'-Phosphoribosylglycinamide <=> Tetrahydrofolate + 5'-Phosphoribosyl-N-formylglycinamide (R04325, EC 2.1.2.2). Catalysed by phosphoribosylglycinamide formyltransferase 1: I6I12_09025. Alternatively: Formate + ATP + 5'-Phosphoribosylglycinamide <=> ADP + Orthophosphate + 5'-Phosphoribosyl-N-formylglycinamide (R06974, EC 6.3.1.21). Catalysed by phosphoribosylglycinamide formyltransferase 2: purT (I6I12_02270).
Step 4: 5'-Phosphoribosyl-N-formylglycinamide => 2-(Formamido)-N1-(5'-phosphoribosyl)acetamidine. ATP + 5'-Phosphoribosyl-N-formylglycinamide + L-Glutamine + H2O <=> ADP + Orthophosphate + 2-(Formamido)-N1-(5'-phosphoribosyl)acetamidine + L-Glutamate (R04463, EC 6.3.5.3). Catalysed by phosphoribosylformylglycinamidine synthase subunit PurS: purS (I6I12_02780); phosphoribosylformylglycinamidine synthase subunit PurQ / glutaminase: purQ (I6I12_02785); phosphoribosylformylglycinamidine synthase subunit PurL: purL (I6I12_02790).
Step 5: 2-(Formamido)-N1-(5'-phosphoribosyl)acetamidine => Aminoimidazole ribotide. ATP + 2-(Formamido)-N1-(5'-phosphoribosyl)acetamidine <=> ADP + Orthophosphate + Aminoimidazole ribotide (R04208, EC 6.3.3.1). Catalysed by phosphoribosylformylglycinamidine cyclo-ligase: I6I12_02845.
Step 6: Aminoimidazole ribotide => 5-Carboxyamino-1-(5-phospho-D-ribosyl)imidazole. ATP + Aminoimidazole ribotide + HCO3- <=> ADP + Orthophosphate + 5-Carboxyamino-1-(5-phospho-D-ribosyl)imidazole (R07404, EC 6.3.4.18). Catalysed by 5-(carboxyamino)imidazole ribonucleotide synthase: I6I12_10070.
Step 7: 5-Carboxyamino-1-(5-phospho-D-ribosyl)imidazole <=> 1-(5-Phospho-D-ribosyl)-5-amino-4-imidazolecarboxylate (R07405, EC 5.4.99.18). Catalysed by 5-(carboxyamino)imidazole ribonucleotide mutase: purE (I6I12_10065).
Step 8: 1-(5-Phospho-D-ribosyl)-5-amino-4-imidazolecarboxylate <=> 1-(5'-Phosphoribosyl)-5-amino-4-(N-succinocarboxamide)-imidazole. ATP + 1-(5-Phospho-D-ribosyl)-5-amino-4-imidazolecarboxylate + L-Aspartate <=> ADP + Orthophosphate + 1-(5'-Phosphoribosyl)-5-amino-4-(N-succinocarboxamide)-imidazole (R04591, EC 6.3.2.6). Catalysed by phosphoribosylaminoimidazole-succinocarboxamide synthase: I6I12_02760.
Step 9: 1-(5'-Phosphoribosyl)-5-amino-4-(N-succinocarboxamide)-imidazole <=> 1-(5'-Phosphoribosyl)-5-amino-4-imidazolecarboxamide. 1-(5'-Phosphoribosyl)-5-amino-4-(N-succinocarboxamide)-imidazole <=> Fumarate + 1-(5'-Phosphoribosyl)-5-amino-4-imidazolecarboxamide (R04559, EC 4.3.2.2). Catalysed by adenylosuccinate lyase: I6I12_02755.
Step 10: 1-(5'-Phosphoribosyl)-5-amino-4-imidazolecarboxamide => 1-(5'-Phosphoribosyl)-5-formamido-4-imidazolecarboxamide. 10-Formyltetrahydrofolate + 1-(5'-Phosphoribosyl)-5-amino-4-imidazolecarboxamide <=> Tetrahydrofolate + 1-(5'-Phosphoribosyl)-5-formamido-4-imidazolecarboxamide (R04560, EC 2.1.2.3). Catalysed by phosphoribosylaminoimidazolecarboxamide formyltransferase / IMP cyclohydrolase: purH (I6I12_09020).
Step 11: 1-(5'-Phosphoribosyl)-5-formamido-4-imidazolecarboxamide <=> IMP. IMP + H2O <=> 1-(5'-Phosphoribosyl)-5-formamido-4-imidazolecarboxamide (R01127, EC 3.5.4.10). Catalysed by phosphoribosylaminoimidazolecarboxamide formyltransferase / IMP cyclohydrolase: purH.

Reaction sequence 2
Step 1: IMP => Xanthosine 5'-phosphate. IMP + NAD+ + H2O <=> Xanthosine 5'-phosphate + NADH + H+ (R01130, EC 1.1.1.205). Catalysed by IMP dehydrogenase: I6I12_10470, guaB (I6I12_10475).
Step 2: Xanthosine 5'-phosphate => GMP. ATP + Xanthosine 5'-phosphate + Ammonia <=> AMP + Diphosphate + GMP (R01230, EC 6.3.5.2). Catalysed by GMP synthase (glutamine-hydrolysing): guaA (I6I12_10460). Alternatively: ATP + Xanthosine 5'-phosphate + L-Glutamine + H2O <=> AMP + Diphosphate + GMP + L-Glutamate (R01231, EC 6.3.5.2). Catalysed by GMP synthase (glutamine-hydrolysing): guaA.
Step 3: GMP <=> GDP. ATP + GMP <=> ADP + GDP (R00332, EC 2.7.4.8). Catalysed by guanylate kinase: gmk (I6I12_06330).
Step 4: GDP <=> GTP. ATP + GDP <=> ADP + GTP (R00330, EC 2.7.4.6). Catalysed by nucleoside-diphosphate kinase: ndk (I6I12_03605).

Reaction sequence 3
Step 1: IMP => N6-(1,2-Dicarboxyethyl)-AMP. GTP + IMP + L-Aspartate <=> GDP + Orthophosphate + N6-(1,2-Dicarboxyethyl)-AMP (R01135, EC 6.3.4.4). Catalysed by adenylosuccinate synthase: I6I12_02250.
Step 2: N6-(1,2-Dicarboxyethyl)-AMP => AMP. N6-(1,2-Dicarboxyethyl)-AMP <=> Fumarate + AMP (R01083, EC 4.3.2.2). Catalysed by adenylosuccinate lyase: I6I12_02755.
Step 3: AMP <=> ADP. ATP + AMP <=> 2 ADP (R00127, EC 2.7.4.3). Catalysed by adenylate kinase: I6I12_10710.
Step 4: ADP <=> ATP. ATP + NDP <=> ADP + Nucleoside triphosphate (R00331, EC 2.7.4.6). Catalysed by nucleoside-diphosphate kinase: ndk.

Reaction sequence 4
Step 1: ADP => dADP. dADP + Thioredoxin disulfide + H2O <=> Thioredoxin + ADP (R02017, EC 1.17.4.1). Catalysed by ribonucleoside-diphosphate reductase alpha chain: nrdE (I6I12_03140), nrdE (I6I12_03520); ribonucleoside-diphosphate reductase beta chain: nrdF (I6I12_03150), nrdF (I6I12_03515).
Step 2: dADP <=> dATP. ATP + dADP <=> ADP + dATP (R01137, EC 2.7.4.6). Catalysed by nucleoside-diphosphate kinase: ndk.
Step 3: New starting compound: GDP => dGDP. dGDP + Thioredoxin disulfide + H2O <=> GDP + Thioredoxin (R02019, EC 1.17.4.1). Catalysed by ribonucleoside-diphosphate reductase alpha chain: nrdE; ribonucleoside-diphosphate reductase beta chain: nrdF.
Step 4: dGDP <=> dGTP. ATP + dGDP <=> ADP + dGTP (R01857, EC 2.7.4.6). Catalysed by nucleoside-diphosphate kinase: ndk.
Step 5: New starting compound: CDP => dCDP. dCDP + Thioredoxin disulfide + H2O <=> Thioredoxin + CDP (R02024, EC 1.17.4.1). Catalysed by ribonucleoside-diphosphate reductase alpha chain: nrdE; ribonucleoside-diphosphate reductase beta chain: nrdF.
Step 6: dCDP => dCTP. ATP + dCDP <=> ADP + dCTP (R02326, EC 2.7.4.6). Catalysed by nucleoside-diphosphate kinase: ndk.
Step 7: New starting compound: UDP => dUDP. dUDP + Thioredoxin disulfide + H2O <=> Thioredoxin + UDP (R02018, EC 1.17.4.1). Catalysed by ribonucleoside-diphosphate reductase alpha chain: nrdE; ribonucleoside-diphosphate reductase beta chain: nrdF.
Step 8: dUDP => dUTP. ATP + dUDP <=> ADP + dUTP (R02331, EC 2.7.4.6). Catalysed by nucleoside-diphosphate kinase: ndk.

Reaction sequence 5 (genes listed for only part of it)
Step 1: AMP => IMP. Reaction R00181. No gene is listed for this step.
Step 2: IMP => Inosine. IMP + H2O <=> Inosine + Orthophosphate (R01126, EC 3.1.3.5). Catalysed by 5'-nucleotidase: I6I12_06135; 5'-nucleotidase: I6I12_04320.
Step 3: From the substrate of step 1: AMP => Adenosine. AMP + H2O <=> Adenosine + Orthophosphate (R00183, EC 3.1.3.5). Catalysed by 5'-nucleotidase: I6I12_06135; 5'-nucleotidase: I6I12_04320.
Step 4: Adenosine => Inosine. Adenosine + H2O <=> Inosine + Ammonia (R01560, EC 3.5.4.4). Catalysed by adenosine deaminase: I6I12_10285; purine-nucleoside/S-methyl-5'-thioadenosine phosphorylase / adenosine deaminase: pgeF (I6I12_04740).
Step 5: Inosine <=> Hypoxanthine. Inosine + Orthophosphate <=> Hypoxanthine + alpha-D-Ribose 1-phosphate (R01863, EC 2.4.2.1). Catalysed by purine-nucleoside phosphorylase: deoD (I6I12_11125); purine-nucleoside/S-methyl-5'-thioadenosine phosphorylase / adenosine deaminase: pgeF.
Step 6: Hypoxanthine => Xanthine. Reaction R01768 or R01769. No gene is listed for this step.
Step 7: Xanthine => Urate. Reaction R02103 or R02107. No gene is listed for this step.

Reaction sequence 6 (genes listed for only part of it)
Step 1: GMP => Guanosine. GMP + H2O <=> Guanosine + Orthophosphate (R01227, EC 3.1.3.5). Catalysed by 5'-nucleotidase: I6I12_06135; 5'-nucleotidase: I6I12_04320.
Step 2: Guanosine <=> Guanine. Guanosine + Orthophosphate <=> Guanine + alpha-D-Ribose 1-phosphate (R02147, EC 2.4.2.1). Catalysed by purine-nucleoside phosphorylase: deoD; purine-nucleoside/S-methyl-5'-thioadenosine phosphorylase / adenosine deaminase: pgeF.
Step 3: Guanine => Xanthine. Reaction R01676. No gene is listed for this step.
Step 4: Xanthine => Urate. Reaction R02103 or R02107. No gene is listed for this step.

Further reactions
* D-Ribose 5-phosphate => 5-Phospho-alpha-D-ribose 1-diphosphate. ATP + D-Ribose 5-phosphate <=> AMP + 5-Phospho-alpha-D-ribose 1-diphosphate (R01049, EC 2.7.6.1). Catalysed by ribose-phosphate pyrophosphokinase: I6I12_08640.
* 1-(5'-Phosphoribosyl)-5-amino-4-imidazolecarboxamide <=> 5-Amino-4-imidazolecarboxyamide. 1-(5'-Phosphoribosyl)-5-amino-4-imidazolecarboxamide + Diphosphate <=> 5-Amino-4-imidazolecarboxyamide + 5-Phospho-alpha-D-ribose 1-diphosphate (R04378, EC 2.4.2.7). Catalysed by adenine phosphoribosyltransferase: I6I12_06125.
* AMP => Adenine. AMP + H2O <=> Adenine + D-Ribose 5-phosphate (R00182, EC 3.2.2.4). Catalysed by AMP nucleosidase: amn (I6I12_00675).
* Hypoxanthine => IMP. IMP + Diphosphate <=> Hypoxanthine + 5-Phospho-alpha-D-ribose 1-diphosphate (R01132, EC 2.4.2.8). Catalysed by hypoxanthine phosphoribosyltransferase: hpt (I6I12_02475).
* Adenine <=> Deoxyadenosine. Deoxyadenosine + Orthophosphate <=> Adenine + 2-Deoxy-D-ribose 1-phosphate (R02557, EC 2.4.2.1). Catalysed by purine-nucleoside phosphorylase: deoD.
* dAMP <=> dADP. ATP + dAMP <=> ADP + dADP (R01547, EC 2.7.4.3). Catalysed by adenylate kinase: I6I12_10710.
* dAMP <=> Deoxyadenosine. dAMP + H2O <=> Deoxyadenosine + Orthophosphate (R02088, EC 3.1.3.5). Catalysed by 5'-nucleotidase: I6I12_06135; 5'-nucleotidase: I6I12_04320.
* Deoxyadenosine => Deoxyinosine. Deoxyadenosine + H2O <=> Deoxyinosine + Ammonia (R02556, EC 3.5.4.4). Catalysed by adenosine deaminase: I6I12_10285.
* Deoxyinosine <=> Hypoxanthine. Deoxyinosine + Orthophosphate <=> Hypoxanthine + 2-Deoxy-D-ribose 1-phosphate (R02748, EC 2.4.2.1). Catalysed by purine-nucleoside phosphorylase: deoD.
* AMP <=> Adenine. AMP + Diphosphate <=> Adenine + 5-Phospho-alpha-D-ribose 1-diphosphate (R00190, EC 2.4.2.7). Catalysed by adenine phosphoribosyltransferase: I6I12_06125.
* Inosine => Hypoxanthine. Inosine + H2O <=> Hypoxanthine + D-Ribose (R01770, EC 3.2.2.1, 3.2.2.2). Catalysed by purine nucleosidase: I6I12_06560; inosine/uridine nucleosidase: I6I12_09920.
* Adenosine => Adenine. Adenosine + H2O <=> Adenine + D-Ribose (R01245, EC 3.2.2.1). Catalysed by purine nucleosidase: I6I12_06560.
* Adenosine <=> Adenine. Adenosine + Orthophosphate <=> Adenine + alpha-D-Ribose 1-phosphate (R01561, EC 2.4.2.1). Catalysed by purine-nucleoside phosphorylase: deoD; purine-nucleoside/S-methyl-5'-thioadenosine phosphorylase / adenosine deaminase: pgeF.
* Xanthine => Xanthosine 5'-phosphate. Xanthosine 5'-phosphate + Diphosphate <=> Xanthine + 5-Phospho-alpha-D-ribose 1-diphosphate (R02142, EC 2.4.2.8). Catalysed by hypoxanthine phosphoribosyltransferase: hpt.
* Xanthosine 5'-phosphate => Xanthosine. Xanthosine 5'-phosphate + H2O <=> Xanthosine + Orthophosphate (R02719, EC 3.1.3.5). Catalysed by 5'-nucleotidase: I6I12_06135; 5'-nucleotidase: I6I12_04320.
* Xanthosine => Xanthine. Xanthosine + H2O <=> Xanthine + D-Ribose (R02143, EC 3.2.2.1). Catalysed by purine nucleosidase: I6I12_06560.
* Xanthosine <=> Xanthine. Xanthosine + Orthophosphate <=> Xanthine + alpha-D-Ribose 1-phosphate (R02297, EC 2.4.2.1). Catalysed by purine-nucleoside phosphorylase: deoD.
* ADP => P1,P4-Bis(5'-adenosyl)tetraphosphate. ADP + ATP <=> Orthophosphate + P1,P4-Bis(5'-adenosyl)tetraphosphate (R00126, EC 2.7.7.53). Catalysed by ATP adenylyltransferase: I6I12_06050.
* ATP => 3',5'-Cyclic AMP. ATP <=> 3',5'-Cyclic AMP + Diphosphate (R00089, EC 4.6.1.1). Catalysed by adenylate cyclase: I6I12_11585.
* GMP => IMP. IMP + Ammonia + NADP+ <=> GMP + NADPH + H+ (R01134, EC 1.7.1.7). Catalysed by GMP reductase: I6I12_02580.
* Guanosine => Guanine. Guanosine + H2O <=> Guanine + D-Ribose (R01677, EC 3.2.2.1). Catalysed by purine nucleosidase: I6I12_06560.
* Guanine => GMP. GMP + Diphosphate <=> Guanine + 5-Phospho-alpha-D-ribose 1-diphosphate (R01229, EC 2.4.2.8). Catalysed by hypoxanthine phosphoribosyltransferase: hpt.
* dGTP => dGMP. dGTP + H2O <=> dGMP + Diphosphate (R01855, EC 3.6.1.-). Catalysed by XTP/dITP diphosphohydrolase: rdgB (I6I12_03215).
* dGMP <=> Deoxyguanosine. dGMP + H2O <=> Deoxyguanosine + Orthophosphate (R01968, EC 3.1.3.5). Catalysed by 5'-nucleotidase: I6I12_06135; 5'-nucleotidase: I6I12_04320.
* dGMP <=> dGDP. ATP + dGMP <=> ADP + dGDP (R02090, EC 2.7.4.8). Catalysed by guanylate kinase: gmk.
* N6-Succino-2-amino-2'-deoxyadenylate => dZMP. N6-Succino-2-amino-2'-deoxyadenylate <=> dZMP + Fumarate (R12851, EC 4.3.2.2). Catalysed by adenylosuccinate lyase: I6I12_02755.
* dZMP => dZDP. dZMP + ATP <=> dZDP + ADP (R12852, EC 2.7.4.8). Catalysed by guanylate kinase: gmk.
* dZDP => dZTP. dZDP + ATP <=> dZTP + ADP (R12853, EC 2.7.4.6). Catalysed by nucleoside-diphosphate kinase: ndk.
* Deoxyguanosine <=> Guanine. Deoxyguanosine + Orthophosphate <=> Guanine + 2-Deoxy-D-ribose 1-phosphate (R01969, EC 2.4.2.1). Catalysed by purine-nucleoside phosphorylase: deoD.
* dGTP => Deoxyguanosine. dGTP + H2O <=> Deoxyguanosine + Triphosphate (R01856, EC 3.1.5.1). Catalysed by dGTPase: I6I12_04060.
* GTP => Guanosine 3'-diphosphate 5'-triphosphate. ATP + GTP <=> AMP + Guanosine 3'-diphosphate 5'-triphosphate (R00429, EC 2.7.6.5). Catalysed by GTP diphosphokinase / guanosine-3',5'-bis(diphosphate) 3'-diphosphatase: I6I12_06130.
* Guanosine 3'-diphosphate 5'-triphosphate <=> Guanosine 3',5'-bis(diphosphate). Guanosine 3'-diphosphate 5'-triphosphate + H2O <=> Guanosine 3',5'-bis(diphosphate) + Orthophosphate (R03409, EC 3.6.1.11, 3.6.1.40). Catalysed by exopolyphosphatase / guanosine-5'-triphosphate,3'-diphosphate pyrophosphatase: I6I12_08555, I6I12_11390.
* Guanosine 3',5'-bis(diphosphate) <=> GDP. Guanosine 3',5'-bis(diphosphate) + H2O <=> GDP + Diphosphate (R00336, EC 3.1.7.2). Catalysed by GTP diphosphokinase / guanosine-3',5'-bis(diphosphate) 3'-diphosphatase: I6I12_06130.
* GTP => 3',5'-Cyclic GMP. GTP <=> 3',5'-Cyclic GMP + Diphosphate (R00434, EC 4.6.1.1). Catalysed by adenylate cyclase: I6I12_11585.
* IDP <=> ITP. ATP + IDP <=> ADP + ITP (R00722, EC 2.7.4.6). Catalysed by nucleoside-diphosphate kinase: ndk.
* ITP => IMP. ITP + H2O <=> IMP + Diphosphate (R00720, EC 3.6.1.66). Catalysed by XTP/dITP diphosphohydrolase: rdgB.
* alpha-D-Ribose 1-phosphate <=> D-Ribose 5-phosphate (R01057, EC 5.4.2.2). Catalysed by phosphoglucomutase: I6I12_03035.
* XTP => Xanthosine 5'-phosphate. XTP + H2O <=> Xanthosine 5'-phosphate + Diphosphate (R02720, EC 3.6.1.66). Catalysed by XTP/dITP diphosphohydrolase: rdgB.
* dIDP <=> dITP. ATP + dIDP <=> ADP + dITP (R03530, EC 2.7.4.6). Catalysed by nucleoside-diphosphate kinase: ndk.
* dITP => 2'-Deoxyinosine 5'-phosphate. dITP + H2O <=> 2'-Deoxyinosine 5'-phosphate + Diphosphate (R03531, EC 3.6.1.66). Catalysed by XTP/dITP diphosphohydrolase: rdgB.
* Sulfate => Adenylyl sulfate. ATP + Sulfate <=> Diphosphate + Adenylyl sulfate (R00529, EC 2.7.7.4). Catalysed by sulfate adenylyltransferase subunit 1: I6I12_02070; sulfate adenylyltransferase subunit 2: I6I12_02065.
* Adenylyl sulfate => P1,P4-Bis(5'-adenosyl)tetraphosphate. Adenylyl sulfate + ATP <=> Sulfate + P1,P4-Bis(5'-adenosyl)tetraphosphate (R01618, EC 2.7.7.53). Catalysed by ATP adenylyltransferase: I6I12_06050.

Compounds on the reference map, across all species
ATP; ADP; CO2; Ammonia; AMP; GDP; Glycine; DNA; GTP; RNA; Glyoxylate; 3'-Phosphoadenylyl sulfate; Adenosine 3',5'-bisphosphate; Sulfate; L-Glutamine; ITP; Urea; IDP; D-Ribose 5-phosphate; 5-Phospho-alpha-D-ribose 1-diphosphate; IMP; dATP; GMP; Adenine; Carbamoyl phosphate; dADP; Oxalate; Adenosine; Adenylyl sulfate; Guanine; Hypoxanthine; dGTP; HCO3-; Inosine; ADP-ribose; Deoxyguanosine; dAMP; dGDP; dGMP; Urate; Xanthine; Guanosine; Allantoate; Deoxyadenosine; 3',5'-Cyclic AMP; (S)-Ureidoglycolate; alpha-D-Ribose 1-phosphate; Xanthosine 5'-phosphate; XTP; Oxalureate; 3',5'-Cyclic GMP; Guanosine 3',5'-bis(diphosphate); P1,P4-Bis(5'-adenosyl)tetraphosphate; P1,P4-Bis(5'-guanosyl) tetraphosphate; dIDP; dITP; 3'-AMP; Oxamate; Xanthosine; (S)-Ureidoglycine; (R)(-)-Allantoin; (S)-Allantoin; 2',3'-Cyclic AMP; N-Formiminoglycine; 5-Phosphoribosylamine; Aminoimidazole ribotide; Adenosine tetraphosphate; Inosine 5'-tetraphosphate; N6-(1,2-Dicarboxyethyl)-AMP; 5'-Phosphoribosylglycinamide; 5-Amino-4-imidazolecarboxyamide; 5'-Phosphoribosyl-N-formylglycinamide; P1,P4-Bis(5'-xanthosyl) tetraphosphate; Guanosine 3'-diphosphate 5'-triphosphate; 2-(Formamido)-N1-(5'-phosphoribosyl)acetamidine; 1-(5'-Phosphoribosyl)-5-amino-4-imidazolecarboxamide; 1-(5'-Phosphoribosyl)-5-formamido-4-imidazolecarboxamide; 1-(5-Phospho-D-ribosyl)-5-amino-4-imidazolecarboxylate; 1-(5'-Phosphoribosyl)-5-amino-4-(N-succinocarboxamide)-imidazole; 5-Aminoimidazole; Deoxyinosine; Urate-3-ribonucleoside; 5-Ureido-4-imidazole carboxylate; 5-Amino-4-imidazole carboxylate; Acetyl adenylate; Guanosine 3'-phosphate; 2',3'-Cyclic GMP; Imidazolone; 2'-Deoxyinosine 5'-phosphate; P1,P3-Bis(5'-adenosyl) triphosphate; 5'-Benzoylphosphoadenosine; 5'-Butyrylphosphoinosine; 5-Hydroxyisourate; 5-Hydroxy-2-oxo-4-ureido-2,5-dihydro-1H-imidazole-5-carboxylate; 5-Carboxyamino-1-(5-phospho-D-ribosyl)imidazole; N6-Succino-2-amino-2'-deoxyadenylate; dZMP; dZDP; dZTP; 8-Hydroxyadenine; 2,8-Dihydroxyadenine

The pathway described above: Purine metabolism - Corynebacterium kefirresidentii
KEGG pathway ckf00230
Class: Metabolism > Nucleotide metabolism

Modules complete in this genome
* De novo purine biosynthesis, PRPP + glutamine => IMP (M00048)
* Adenine ribonucleotide biosynthesis, IMP => ADP,ATP (M00049)
* Guanine ribonucleotide biosynthesis, IMP => GDP,GTP (M00050)
* Deoxyribonucleotide biosynthesis, ADP/GDP/CDP/UDP => dATP/dGTP/dCTP/dUTP (M00053)
* PRPP biosynthesis, ribose-5P => PRPP (M00005)

Related pathways
* Pentose phosphate pathway; Arginine biosynthesis; Alanine, aspartate and glutamate metabolism; Glycine, serine and threonine metabolism; Histidine metabolism; Glyoxylate and dicarboxylate metabolism; Thiamine metabolism; Riboflavin metabolism; Folate biosynthesis
